N(7)-methylguanine-tRNA biosynthesis in Alkalithermobacter paradoxus

Class: tRNA modification. Proteins placed by automatic annotation (unreviewed entries).

Member: tRNA (guanine(46)-N(7))-methyltransferase (EC 2.1.1.33). Genes: trmB (CLOTH_08990, A0A1V4I9D4)
  guanosine(46) in tRNA + S-adenosyl-L-methionine = N(7)-methylguanosine(46) in tRNA + S-adenosyl-L-homocysteine [RHEA:42708]
